DNA replication in Nitrosotalea devaniterrae

Class: Genetic information processing. Proteins placed by automatic annotation (unreviewed entries).

Member: ribonucleoside-diphosphate reductase (EC 1.17.4.1). Genes: NDEV_1980 (A0A128A5Y2)
  a 2'-deoxyribonucleoside 5'-diphosphate + [thioredoxin]-disulfide + H2O = a ribonucleoside 5'-diphosphate + [thioredoxin]-dithiol [RHEA:23252]
